Organism: Beta vulgaris subsp. vulgaris
Source: MapMan bin assignment (MapMan store resource 534)

Genes assigned to this bin (1):
- bv1_015930_ddaa

MapMan bin: Multi-process regulation > circadian clock system > night-time repressor (COR27)
Identifier: 27.1.10
Parent bin: Multi-process regulation > circadian clock system
